Vesicle trafficking > Golgi-ER retrograde trafficking > vesicle tethering > COG tethering complex > component COG2
Anthoceros agrestis, MapMan bin assignment (PLAZA 5.0)

Identifier: 22.2.3.1.2
Parent bin: Vesicle trafficking > Golgi-ER retrograde trafficking > vesicle tethering > COG tethering complex

Genes assigned to this bin (1):
- AagrBONN_evm.TU.Sc2ySwM_344.2190
